One subsystem of EMBL GEMs Vibrio pacinii DSM 19139, a genome-scale metabolic model of Vibrio pacinii DSM 19139: 22 reactions and 21 genes.
The model file names no subsystems; reactions are grouped by the subsystem or pathway that their identifiers have in BiGG, VMH, KEGG or MetaCyc, so a group may be only a fragment of its pathway.

reaction | equation | compartment | EC | gene rule | PMID
Aspartate carbamoyltransferase | L-Aspartate + Carbamoyl phosphate → N-Carbamoyl-L-aspartate + H+ + Phosphate | cytosol | 2.1.3.2 | WP_038175330.1 or (WP_038175328.1 and WP_038175330.1) | -
Dihydroorotase | (S)-Dihydroorotate + H2O ⇌ N-Carbamoyl-L-aspartate + H+ | cytosol | 3.5.2.3 | WP_038173146.1 | -
CTP synthase (glutamine) | ATP + L-Glutamine + H2O + UTP → ADP + CTP + L-Glutamate + 2 H+ + Phosphate | cytosol | 6.3.4.2 | WP_038174235.1 | -
Dihydoorotic acid dehydrogenase (quinone8) | (S)-Dihydroorotate + Ubiquinone-8 → Orotate + Ubiquinol-8 | cytosol | - | WP_038174764.1 | -
Orotate phosphoribosyltransferase | Orotidine 5'-phosphate + Diphosphate ⇌ Orotate + 5-Phospho-alpha-D-ribose 1-diphosphate | cytosol | 2.4.2.10 | WP_038175412.1 | -
Glutamine phosphoribosyldiphosphate amidotransferase | L-Glutamine + H2O + 5-Phospho-alpha-D-ribose 1-diphosphate → L-Glutamate + Diphosphate + 5-Phospho-beta-D-ribosylamine | cytosol | 2.4.2.14 | WP_038177046.1 | -
Phosphoribosylglycinamide synthase | ATP + Glycine + 5-Phospho-beta-D-ribosylamine ⇌ ADP + N1-(5-Phospho-D-ribosyl)glycinamide + H+ + Phosphate | cytosol | 6.3.4.13 | WP_038175071.1 | -
Phosphoribosylglycinamide formyltransferase | 10-Formyltetrahydrofolate + N1-(5-Phospho-D-ribosyl)glycinamide ⇌ N2-Formyl-N1-(5-phospho-D-ribosyl)glycinamide + H+ + 5,6,7,8-Tetrahydrofolate | cytosol | 2.1.2.2 | WP_038177207.1 | -
Phosphoribosylformylglycinamidine synthase | ATP + N2-Formyl-N1-(5-phospho-D-ribosyl)glycinamide + L-Glutamine + H2O → ADP + 2-(Formamido)-N1-(5-phospho-D-ribosyl)acetamidine + L-Glutamate + H+ + Phosphate | cytosol | 6.3.5.3 | WP_038177214.1 | -
Phosphoribosylaminoimidazole synthase | ATP + 2-(Formamido)-N1-(5-phospho-D-ribosyl)acetamidine → ADP + 5-amino-1-(5-phospho-D-ribosyl)imidazole + 2 H+ + Phosphate | cytosol | 6.3.3.1 | WP_038177205.1 | -
Phosphoribosylaminoimidazolecarboxamide formyltransferase | 10-Formyltetrahydrofolate + 5-Amino-1-(5-Phospho-D-ribosyl)imidazole-4-carboxamide ⇌ 5-Formamido-1-(5-phospho-D-ribosyl)imidazole-4-carboxamide + 5,6,7,8-Tetrahydrofolate | cytosol | 2.1.2.3 | WP_038175072.1 | -
IMP cyclohydrolase | H2O + IMP ⇌ 5-Formamido-1-(5-phospho-D-ribosyl)imidazole-4-carboxamide | cytosol | 3.5.4.10 | WP_038175072.1 | -
GAR transformylase-T | ATP + Formate + N1-(5-Phospho-D-ribosyl)glycinamide → ADP + N2-Formyl-N1-(5-phospho-D-ribosyl)glycinamide + H+ + Phosphate | cytosol | 2.1.2.- | WP_038174558.1 | -
Dihydroorotic acid (menaquinone-8) | (S)-Dihydroorotate + Menaquinone 8 → Menaquinol 8 + Orotate | cytosol | - | WP_038174764.1 | -
Orotidine-5'-phosphate decarboxylase | H+ + Orotidine 5'-phosphate → CO2 + UMP | cytosol | 4.1.1.23 | WP_038172927.1 | -
Phosphoribosylaminoimidazolesuccinocarboxamide synthase | 5-amino-1-(5-phospho-D-ribosyl)imidazole-4-carboxylate + L-Aspartate + ATP → (S)-2-[5-Amino-1-(5-phospho-D-ribosyl)imidazole-4-carboxamido]succinate + ADP + H+ + Phosphate | cytosol | 6.3.2.6 | WP_038174634.1 | -
Adenylosuccinate lyase | (S)-2-[5-Amino-1-(5-phospho-D-ribosyl)imidazole-4-carboxamido]succinate ⇌ 5-Amino-1-(5-Phospho-D-ribosyl)imidazole-4-carboxamide + Fumarate | cytosol | 4.3.2.2 | WP_038174515.1 | -
Adenylsuccinate lyase | N6-(1,2-Dicarboxyethyl)-AMP ⇌ AMP + Fumarate | cytosol | 4.3.2.2 | WP_038174515.1 | -
Adenylosuccinate synthase | L-Aspartate + GTP + IMP → N6-(1,2-Dicarboxyethyl)-AMP + GDP + 2 H+ + Phosphate | cytosol | 6.3.4.4 | WP_038175160.1 | -
GMP reductase | GMP + 2 H+ + NADPH → IMP + NADP+ + Ammonium | cytosol | 1.7.1.7 | WP_038175970.1 | -
IMP dehydrogenase | H2O + IMP + NAD+ → H+ + NADH + Xanthosine 5'-phosphate | cytosol | 1.1.1.205 | WP_038172993.1 or WP_038174900.1 | -
GMP synthase | ATP + L-Glutamine + H2O + Xanthosine 5'-phosphate → AMP + L-Glutamate + GMP + 2 H+ + Diphosphate | cytosol | 6.3.5.2 | WP_038174898.1 | -

Subsystem: Purine and Pyrimidine Biosynthesis